Organism: Oryza glaberrima
Source: PlantRegMap

Genes with the motif in their promoter (1068):
EPlOGLG00000000719, EPlOGLG00000000749, EPlOGLG00000000753, EPlOGLG00000000759, EPlOGLG00000000798, EPlOGLG00000000831, EPlOGLG00000000849, EPlOGLG00000000901, EPlOGLG00000000978, EPlOGLG00000001144, EPlOGLG00000001181, EPlOGLG00000001201, EPlOGLG00000001390, EPlOGLG00000001403, EPlOGLG00000001481, EPlOGLG00000001504, EPlOGLG00000001619, EPlOGLG00000001736, EPlOGLG00000001757, EPlOGLG00000001868, EPlOGLG00000001910, EPlOGLG00000001965, EPlOGLG00000002100, EPlOGLG00000002109, EPlOGLG00000002237,
EPlOGLG00000002258, EPlOGLG00000002634, EPlOGLG00000002680, EPlOGLG00000002775, EPlOGLG00000002978, EPlOGLG00000003003, EPlOGLG00000003057, EPlOGLG00000003058, EPlOGLG00000003083, EPlOGLG00000003546, EPlOGLG00000003674, EPlOGLG00000003745, EPlOGLG00000003905, EPlOGLG00000003940, EPlOGLG00000004037, EPlOGLG00000004082, EPlOGLG00000004103, EPlOGLG00000004175, EPlOGLG00000004203, EPlOGLG00000004216, EPlOGLG00000004267, EPlOGLG00000004282, EPlOGLG00000004296, EPlOGLG00000004328, EPlOGLG00000004330,
EPlOGLG00000004341, EPlOGLG00000004382, EPlOGLG00000004383, EPlOGLG00000004495, EPlOGLG00000004835, EPlOGLG00000004846, EPlOGLG00000005199, EPlOGLG00000005223, EPlOGLG00000005326, EPlOGLG00000005328, EPlOGLG00000005423, EPlOGLG00000005553, EPlOGLG00000005570, EPlOGLG00000005641, EPlOGLG00000005736, EPlOGLG00000005850, EPlOGLG00000005854, EPlOGLG00000005877, EPlOGLG00000005995, EPlOGLG00000006077, EPlOGLG00000006110, EPlOGLG00000006130, EPlOGLG00000006225, EPlOGLG00000006308, EPlOGLG00000006365,
EPlOGLG00000006397, EPlOGLG00000006406, EPlOGLG00000006517, EPlOGLG00000006532, EPlOGLG00000006545, EPlOGLG00000006563, EPlOGLG00000006662, EPlOGLG00000006729, EPlOGLG00000006748, EPlOGLG00000006763, EPlOGLG00000006828, EPlOGLG00000006993, EPlOGLG00000007030, EPlOGLG00000007188, EPlOGLG00000007262, EPlOGLG00000007417, EPlOGLG00000007570, EPlOGLG00000007994, EPlOGLG00000008036, EPlOGLG00000008347, EPlOGLG00000008376, EPlOGLG00000008390, EPlOGLG00000008419, EPlOGLG00000008674, EPlOGLG00000008680,
EPlOGLG00000008856, EPlOGLG00000008960, EPlOGLG00000008969, EPlOGLG00000009043, EPlOGLG00000009409, EPlOGLG00000009420, EPlOGLG00000009493, EPlOGLG00000009646, EPlOGLG00000009714, EPlOGLG00000009797, EPlOGLG00000009967, EPlOGLG00000010017, EPlOGLG00000010054, EPlOGLG00000010238, EPlOGLG00000010430, EPlOGLG00000010433, EPlOGLG00000010437, EPlOGLG00000010483, EPlOGLG00000010597, EPlOGLG00000010624, EPlOGLG00000010627, EPlOGLG00000010720, EPlOGLG00000010767, EPlOGLG00000010877, EPlOGLG00000010988,
EPlOGLG00000011017, EPlOGLG00000011144, EPlOGLG00000011167, EPlOGLG00000011201, EPlOGLG00000011373, EPlOGLG00000011467, EPlOGLG00000011468, EPlOGLG00000011477, EPlOGLG00000011532, EPlOGLG00000011545, EPlOGLG00000011636, EPlOGLG00000011692, EPlOGLG00000011739, EPlOGLG00000011789, EPlOGLG00000011792, EPlOGLG00000011796, EPlOGLG00000011971, EPlOGLG00000012029, EPlOGLG00000012035, EPlOGLG00000012208, EPlOGLG00000012230, EPlOGLG00000012233, EPlOGLG00000012252, EPlOGLG00000012253, EPlOGLG00000012382,
EPlOGLG00000012451, EPlOGLG00000012452, EPlOGLG00000012583, EPlOGLG00000012600, EPlOGLG00000012634, EPlOGLG00000012709, EPlOGLG00000012781, EPlOGLG00000012885, EPlOGLG00000012894, EPlOGLG00000013019, EPlOGLG00000013219, EPlOGLG00000013431, EPlOGLG00000013449, EPlOGLG00000013600, EPlOGLG00000013706, EPlOGLG00000014194, EPlOGLG00000014262, EPlOGLG00000014287, EPlOGLG00000014574, EPlOGLG00000015330, EPlOGLG00000015340, EPlOGLG00000015409, EPlOGLG00000015494, EPlOGLG00000015540, EPlOGLG00000015690,
EPlOGLG00000015848, EPlOGLG00000015880, EPlOGLG00000015943, EPlOGLG00000016013, EPlOGLG00000016090, EPlOGLG00000016283, EPlOGLG00000016744, EPlOGLG00000016755, EPlOGLG00000016759, EPlOGLG00000016784, EPlOGLG00000016826, EPlOGLG00000016994, EPlOGLG00000017019, EPlOGLG00000017065, EPlOGLG00000017066, EPlOGLG00000017164, EPlOGLG00000017240, EPlOGLG00000017291, EPlOGLG00000017318, EPlOGLG00000017362, EPlOGLG00000017380, EPlOGLG00000017391, EPlOGLG00000017578, EPlOGLG00000017631, EPlOGLG00000017683,
EPlOGLG00000017723, EPlOGLG00000017754, EPlOGLG00000017813, EPlOGLG00000017833, EPlOGLG00000017901, EPlOGLG00000017911, EPlOGLG00000017936, EPlOGLG00000018115, EPlOGLG00000018203, EPlOGLG00000018746, EPlOGLG00000018752, EPlOGLG00000018758, EPlOGLG00000018832, EPlOGLG00000018909, EPlOGLG00000018961, EPlOGLG00000019146, EPlOGLG00000019208, EPlOGLG00000019226, EPlOGLG00000019332, EPlOGLG00000019432, EPlOGLG00000019496, EPlOGLG00000019498, EPlOGLG00000019569, EPlOGLG00000019671, EPlOGLG00000019795,
EPlOGLG00000019868, EPlOGLG00000019975, EPlOGLG00000020069, EPlOGLG00000020123, EPlOGLG00000020156, EPlOGLG00000020164, EPlOGLG00000020230, EPlOGLG00000020279, EPlOGLG00000020292, EPlOGLG00000020331, EPlOGLG00000020337, EPlOGLG00000020356, EPlOGLG00000020442, EPlOGLG00000020446, EPlOGLG00000020460, EPlOGLG00000020504, EPlOGLG00000020576, EPlOGLG00000020643, EPlOGLG00000020750, EPlOGLG00000020753, EPlOGLG00000020779, EPlOGLG00000020793, EPlOGLG00000020794, EPlOGLG00000020796, EPlOGLG00000020800,
EPlOGLG00000020878, EPlOGLG00000020882, EPlOGLG00000020901, EPlOGLG00000020905, EPlOGLG00000020947, EPlOGLG00000020964, EPlOGLG00000021011, EPlOGLG00000021109, EPlOGLG00000021116, EPlOGLG00000021146, EPlOGLG00000021181, EPlOGLG00000021201, EPlOGLG00000021364, EPlOGLG00000021368, EPlOGLG00000021449, EPlOGLG00000021549, EPlOGLG00000021773, EPlOGLG00000021779, EPlOGLG00000021808, EPlOGLG00000021835, EPlOGLG00000021883, EPlOGLG00000021922, EPlOGLG00000021936, EPlOGLG00000022064, EPlOGLG00000022143,
EPlOGLG00000022146, EPlOGLG00000022233, EPlOGLG00000022305, EPlOGLG00000022307, EPlOGLG00000022408, EPlOGLG00000022644, EPlOGLG00000022681, EPlOGLG00000022708, EPlOGLG00000022767, EPlOGLG00000022913, EPlOGLG00000022966, EPlOGLG00000023091, EPlOGLG00000023133, EPlOGLG00000023294, EPlOGLG00000023336, EPlOGLG00000023425, EPlOGLG00000023563, EPlOGLG00000023573, EPlOGLG00000023615, EPlOGLG00000023730, EPlOGLG00000023764, EPlOGLG00000023920, EPlOGLG00000023947, EPlOGLG00000023986, EPlOGLG00000023996,
EPlOGLG00000023997, EPlOGLG00000024001, EPlOGLG00000024023, EPlOGLG00000024115, EPlOGLG00000024302, EPlOGLG00000024335, EPlOGLG00000024382, EPlOGLG00000024398, EPlOGLG00000024399, EPlOGLG00000024503, EPlOGLG00000024651, EPlOGLG00000024831, EPlOGLG00000025044, EPlOGLG00000025054, EPlOGLG00000025070, EPlOGLG00000025206, EPlOGLG00000025639, EPlOGLG00000025677, EPlOGLG00000025705, EPlOGLG00000025795, EPlOGLG00000025814, EPlOGLG00000025876, EPlOGLG00000025928, EPlOGLG00000025981, EPlOGLG00000026008,
EPlOGLG00000026068, EPlOGLG00000026101, EPlOGLG00000026189, EPlOGLG00000026304, EPlOGLG00000026353, EPlOGLG00000026614, EPlOGLG00000026702, EPlOGLG00000026743, EPlOGLG00000026749, EPlOGLG00000026843, EPlOGLG00000026926, EPlOGLG00000027005, EPlOGLG00000027155, EPlOGLG00000027193, EPlOGLG00000027231, EPlOGLG00000027246, EPlOGLG00000027272, EPlOGLG00000027315, EPlOGLG00000027390, EPlOGLG00000027397, EPlOGLG00000027451, EPlOGLG00000027464, EPlOGLG00000027473, EPlOGLG00000027755, EPlOGLG00000027854,
EPlOGLG00000027876, EPlOGLG00000027975, EPlOGLG00000028011, EPlOGLG00000028020, EPlOGLG00000028116, EPlOGLG00000028205, EPlOGLG00000028312, EPlOGLG00000028503, EPlOGLG00000028507, EPlOGLG00000028622, EPlOGLG00000028656, EPlOGLG00000028753, EPlOGLG00000028829, EPlOGLG00000028841, EPlOGLG00000028914, EPlOGLG00000028997, EPlOGLG00000029048, EPlOGLG00000029057, EPlOGLG00000029157, EPlOGLG00000029190, EPlOGLG00000029196, EPlOGLG00000029211, EPlOGLG00000029219, EPlOGLG00000029309, EPlOGLG00000029313,
EPlOGLG00000029422, EPlOGLG00000029741, EPlOGLG00000029779, EPlOGLG00000029831, EPlOGLG00000029847, EPlOGLG00000029906, EPlOGLG00000029923, EPlOGLG00000030023, EPlOGLG00000030061, EPlOGLG00000030077, EPlOGLG00000030102, EPlOGLG00000030133, EPlOGLG00000030143, EPlOGLG00000030153, EPlOGLG00000030197, EPlOGLG00000030411, EPlOGLG00000030512, EPlOGLG00000030542, EPlOGLG00000030628, EPlOGLG00000030639, EPlOGLG00000030695, EPlOGLG00000030702, EPlOGLG00000030774, EPlOGLG00000031004, EPlOGLG00000031091,
EPlOGLG00000031130, EPlOGLG00000031298, EPlOGLG00000031453, EPlOGLG00000031462, EPlOGLG00000031583, EPlOGLG00000031655, EPlOGLG00000031707, EPlOGLG00000031711, EPlOGLG00000031891, EPlOGLG00000031959, EPlOGLG00000032059, EPlOGLG00000032145, EPlOGLG00000032177, EPlOGLG00000032205, EPlOGLG00000032423, EPlOGLG00000032424, EPlOGLG00000032438, EPlOGLG00000032475, EPlOGLG00000032519, EPlOGLG00000032526, EPlOGLG00000032606, EPlOGLG00000032633, EPlOGLG00000032861, EPlOGLG00000032999, EPlOGLG00000033025,
EPlOGLG00000033109, EPlOGLG00000033134, EPlOGLG00000033137, EPlOGLG00000033200, EPlOGLG00000033272, EPlOGLG00000033340, EPlOGLG00000033526, EPlOGLG00000033762, EPlOGLG00000033782, EPlOGLG00000033963, EPlOGLG00000034237, EPlOGLG00000034239, EPlOGLG00000034359, EPlOGLG00000034791, EPlOGLG00000034855, EPlOGLG00000034970, EPlOGLG00000034991, EPlOGLG00000034993, EPlOGLG00000034996, EPlOGLG00000035081, EPlOGLG00000035093, EPlOGLG00000035183, EPlOGLG00000035219, EPlOGLG00000035224, EPlOGLG00000035258,
EPlOGLG00000035264, EPlOGLG00000035265, EPlOGLG00000035296, EPlOGLG00000035301, EPlOGLG00000035376, EPlOGLG00000035378, EPlOGLG00000035457, EPlOGLG00000035467, EPlOGLG00000035477, EPlOGLG00000035539, EPlOGLG00000035597, EPlOGLG00000035807, EPlOGLG00000035938, EPlOGLG00000036010, EPlOGLG00000036020, EPlOGLG00000036053, EPlOGLG00000036257, EPlOGLG00000036303, EPlOGLG00000036394, EPlOGLG00000036403, EPlOGLG00000036405, EPlOGLG00000036408, EPlOGLG00000036417, EPlOGLG00000036451, EPlOGLG00000036585,
EPlOGLG00000036641, EPlOGLG00000036910, EPlOGLG00000036980, EPlOGLG00000037250, EPlOGLG00000037381, EPlOGLG00000037546, EPlOGLG00000037616, EPlOGLG00000037754, EPlOGLG00000037831, EPlOGLG00000037957, EPlOGLG00000038065, EPlOGLG00000038170, EPlOGLG00000038208, EPlOGLG00000038509, EPlOGLG00000038717, EPlOGLG00000038793, EPlOGLG00000038891, EPlOGLG00000038899, EPlOGLG00000038914, EPlOGLG00000039064, EPlOGLG00000039245, EPlOGLG00000039426, EPlOGLG00000039572, EPlOGLG00000039699, EPlOGLG00000039877,
EPlOGLG00000039917, EPlOGLG00000040077, EPlOGLG00000040109, EPlOGLG00000040448, EPlOGLG00000040728, EPlOGLG00000040955, EPlOGLG00000041005, EPlOGLG00000041012, EPlOGLG00000041056, EPlOGLG00000041114, Ogl11g0041H03_3, ORGLA01G0011100, ORGLA01G0020100, ORGLA01G0021500, ORGLA01G0023800, ORGLA01G0025700, ORGLA01G0029600, ORGLA01G0033600, ORGLA01G0034800, ORGLA01G0045100, ORGLA01G0050400, ORGLA01G0052300, ORGLA01G0057800, ORGLA01G0062400, ORGLA01G0068300,
ORGLA01G0068400, ORGLA01G0071800, ORGLA01G0075500, ORGLA01G0075900, ORGLA01G0082800, ORGLA01G0089500, ORGLA01G0092800, ORGLA01G0095900, ORGLA01G0096900, ORGLA01G0101300, ORGLA01G0108600, ORGLA01G0115000, ORGLA01G0117800, ORGLA01G0118300, ORGLA01G0130000, ORGLA01G0136900, ORGLA01G0138700, ORGLA01G0139600, ORGLA01G0147400, ORGLA01G0150800, ORGLA01G0157700, ORGLA01G0168000, ORGLA01G0168100, ORGLA01G0169900, ORGLA01G0171400,
ORGLA01G0171900, ORGLA01G0177100, ORGLA01G0178900, ORGLA01G0186400, ORGLA01G0200800, ORGLA01G0205000, ORGLA01G0208400, ORGLA01G0208600, ORGLA01G0223200, ORGLA01G0228200, ORGLA01G0236700, ORGLA01G0236800, ORGLA01G0259900, ORGLA01G0260300, ORGLA01G0270800, ORGLA01G0279600, ORGLA01G0293300, ORGLA01G0298200, ORGLA01G0302600, ORGLA01G0322600, ORGLA01G0336500, ORGLA01G0339400, ORGLA01G0343700, ORGLA01G0347500, ORGLA01G0354200,
ORGLA01G0374500, ORGLA01G0376500, ORGLA01G0377400, ORGLA01G0377800, ORGLA01G0377900, ORGLA01G0380200, ORGLA01G0381000, ORGLA01G0395800, ORGLA01G0397700, ORGLA01G0404900, ORGLA01G0407800, ORGLA02G0005800, ORGLA02G0007000, ORGLA02G0010800, ORGLA02G0012800, ORGLA02G0025100, ORGLA02G0032600, ORGLA02G0032800, ORGLA02G0035300, ORGLA02G0045100, ORGLA02G0055500, ORGLA02G0059400, ORGLA02G0062000, ORGLA02G0075100, ORGLA02G0078100,
ORGLA02G0079000, ORGLA02G0080500, ORGLA02G0085000, ORGLA02G0095300, ORGLA02G0097100, ORGLA02G0097700, ORGLA02G0099900, ORGLA02G0106400, ORGLA02G0107500, ORGLA02G0110100, ORGLA02G0115500, ORGLA02G0115600, ORGLA02G0121500, ORGLA02G0130500, ORGLA02G0131600, ORGLA02G0138400, ORGLA02G0143400, ORGLA02G0150900, ORGLA02G0151500, ORGLA02G0160000, ORGLA02G0161400, ORGLA02G0171400, ORGLA02G0177500, ORGLA02G0187100, ORGLA02G0187800,
ORGLA02G0188800, ORGLA02G0195100, ORGLA02G0197500, ORGLA02G0198200, ORGLA02G0203000, ORGLA02G0205000, ORGLA02G0205100, ORGLA02G0213900, ORGLA02G0215800, ORGLA02G0217200, ORGLA02G0217300, ORGLA02G0218200, ORGLA02G0221600, ORGLA02G0224300, ORGLA02G0224600, ORGLA02G0248600, ORGLA02G0252300, ORGLA02G0252600, ORGLA02G0256700, ORGLA02G0260100, ORGLA02G0266200, ORGLA02G0268300, ORGLA02G0273100, ORGLA02G0286000, ORGLA02G0290500,
ORGLA02G0290800, ORGLA02G0296200, ORGLA02G0302700, ORGLA02G0303300, ORGLA02G0305600, ORGLA02G0317500, ORGLA02G0324400, ORGLA02G0325500, ORGLA02G0328100, ORGLA02G0328400, ORGLA02G0337900, ORGLA02G0343600, ORGLA02G0357500, ORGLA03G0004500, ORGLA03G0017500, ORGLA03G0018100, ORGLA03G0021900, ORGLA03G0023200, ORGLA03G0023900, ORGLA03G0024000, ORGLA03G0031100, ORGLA03G0037400, ORGLA03G0044900, ORGLA03G0045400, ORGLA03G0052400,
ORGLA03G0052800, ORGLA03G0059800, ORGLA03G0060700, ORGLA03G0068800, ORGLA03G0078000, ORGLA03G0078800, ORGLA03G0087800, ORGLA03G0091100, ORGLA03G0092600, ORGLA03G0101800, ORGLA03G0105400, ORGLA03G0108100, ORGLA03G0111700, ORGLA03G0117800, ORGLA03G0120100, ORGLA03G0121600, ORGLA03G0121700, ORGLA03G0133400, ORGLA03G0135400, ORGLA03G0143000, ORGLA03G0162200, ORGLA03G0171300, ORGLA03G0171500, ORGLA03G0174200, ORGLA03G0179400,
ORGLA03G0180700, ORGLA03G0189600, ORGLA03G0194100, ORGLA03G0205200, ORGLA03G0205600, ORGLA03G0210200, ORGLA03G0218300, ORGLA03G0226400, ORGLA03G0226600, ORGLA03G0231600, ORGLA03G0244500, ORGLA03G0245200, ORGLA03G0248200, ORGLA03G0249500, ORGLA03G0252100, ORGLA03G0254700, ORGLA03G0260500, ORGLA03G0264200, ORGLA03G0266400, ORGLA03G0272900, ORGLA03G0278000, ORGLA03G0289600, ORGLA03G0295100, ORGLA03G0301700, ORGLA03G0310600,
ORGLA03G0310800, ORGLA03G0311600, ORGLA03G0311800, ORGLA03G0322400, ORGLA03G0331800, ORGLA03G0336400, ORGLA03G0348600, ORGLA03G0349200, ORGLA03G0352100, ORGLA03G0352800, ORGLA03G0360400, ORGLA03G0366800, ORGLA03G0367300, ORGLA03G0372400, ORGLA03G0376900, ORGLA03G0385100, ORGLA03G0403200, ORGLA03G0406200, ORGLA03G0406400, ORGLA04G0000300, ORGLA04G0002500, ORGLA04G0020500, ORGLA04G0023300, ORGLA04G0030300, ORGLA04G0030500,
ORGLA04G0035500, ORGLA04G0038800, ORGLA04G0040300, ORGLA04G0049000, ORGLA04G0053200, ORGLA04G0055000, ORGLA04G0058400, ORGLA04G0065600, ORGLA04G0065800, ORGLA04G0069800, ORGLA04G0074500, ORGLA04G0090300, ORGLA04G0090900, ORGLA04G0108800, ORGLA04G0116200, ORGLA04G0121000, ORGLA04G0148200, ORGLA04G0159400, ORGLA04G0161700, ORGLA04G0168300, ORGLA04G0190600, ORGLA04G0199400, ORGLA04G0199700, ORGLA04G0200100, ORGLA04G0204500,
ORGLA04G0206000, ORGLA04G0217200, ORGLA04G0219500, ORGLA04G0220200, ORGLA04G0243000, ORGLA04G0245400, ORGLA04G0255200, ORGLA04G0258200, ORGLA04G0259700, ORGLA04G0260700, ORGLA04G0263700, ORGLA04G0270800, ORGLA04G0272800, ORGLA04G0273300, ORGLA04G0281200, ORGLA05G0013900, ORGLA05G0024700, ORGLA05G0037400, ORGLA05G0037500, ORGLA05G0039200, ORGLA05G0039600, ORGLA05G0069300, ORGLA05G0070500, ORGLA05G0073000, ORGLA05G0073800,
ORGLA05G0075800, ORGLA05G0076200, ORGLA05G0087600, ORGLA05G0097900, ORGLA05G0098600, ORGLA05G0105700, ORGLA05G0106200, ORGLA05G0110900, ORGLA05G0119100, ORGLA05G0122100, ORGLA05G0125400, ORGLA05G0128500, ORGLA05G0128600, ORGLA05G0142300, ORGLA05G0148000, ORGLA05G0160600, ORGLA05G0161900, ORGLA05G0164200, ORGLA05G0178400, ORGLA05G0189100, ORGLA05G0191700, ORGLA05G0202900, ORGLA05G0207300, ORGLA05G0225700, ORGLA05G0226500,
ORGLA05G0226600, ORGLA05G0234200, ORGLA05G0237600, ORGLA05G0239000, ORGLA05G0246800, ORGLA06G0012600, ORGLA06G0014200, ORGLA06G0015300, ORGLA06G0016900, ORGLA06G0019100, ORGLA06G0031100, ORGLA06G0042000, ORGLA06G0072100, ORGLA06G0075800, ORGLA06G0076100, ORGLA06G0079400, ORGLA06G0080000, ORGLA06G0088000, ORGLA06G0093300, ORGLA06G0102800, ORGLA06G0109200, ORGLA06G0114900, ORGLA06G0137600, ORGLA06G0145500, ORGLA06G0146600,
ORGLA06G0146700, ORGLA06G0158500, ORGLA06G0159800, ORGLA06G0162800, ORGLA06G0162900, ORGLA06G0163000, ORGLA06G0167900, ORGLA06G0168000, ORGLA06G0176500, ORGLA06G0181600, ORGLA06G0187400, ORGLA06G0205200, ORGLA06G0209000, ORGLA06G0221400, ORGLA06G0230200, ORGLA06G0231900, ORGLA06G0251200, ORGLA06G0274600, ORGLA06G0281700, ORGLA06G0287500, ORGLA06G0288400, ORGLA06G0288800, ORGLA06G0289300, ORGLA07G0013600, ORGLA07G0020800,
ORGLA07G0030700, ORGLA07G0030800, ORGLA07G0032800, ORGLA07G0033100, ORGLA07G0033300, ORGLA07G0041800, ORGLA07G0058400, ORGLA07G0058600, ORGLA07G0059000, ORGLA07G0060900, ORGLA07G0063000, ORGLA07G0066300, ORGLA07G0082600, ORGLA07G0083100, ORGLA07G0085700, ORGLA07G0087200, ORGLA07G0091900, ORGLA07G0092900, ORGLA07G0102400, ORGLA07G0111400, ORGLA07G0128900, ORGLA07G0130300, ORGLA07G0136000, ORGLA07G0139400, ORGLA07G0145800,
ORGLA07G0161300, ORGLA07G0188600, ORGLA07G0189100, ORGLA07G0194400, ORGLA07G0195600, ORGLA07G0198100, ORGLA07G0205800, ORGLA07G0221000, ORGLA07G0222900, ORGLA07G0226100, ORGLA07G0227000, ORGLA07G0243700, ORGLA07G0252900, ORGLA07G0255100, ORGLA07G0255200, ORGLA07G0255300, ORGLA07G0264200, ORGLA07G0265200, ORGLA08G0007200, ORGLA08G0010100, ORGLA08G0029500, ORGLA08G0031700, ORGLA08G0037000, ORGLA08G0049800, ORGLA08G0050400,
ORGLA08G0056200, ORGLA08G0063500, ORGLA08G0066400, ORGLA08G0067400, ORGLA08G0077900, ORGLA08G0088600, ORGLA08G0098100, ORGLA08G0098800, ORGLA08G0100200, ORGLA08G0101600, ORGLA08G0121400, ORGLA08G0122600, ORGLA08G0123600, ORGLA08G0134200, ORGLA08G0152600, ORGLA08G0162200, ORGLA08G0166400, ORGLA08G0167200, ORGLA08G0168100, ORGLA08G0169100, ORGLA08G0180700, ORGLA08G0181300, ORGLA08G0182600, ORGLA08G0183100, ORGLA08G0188400,
ORGLA08G0216000, ORGLA08G0230500, ORGLA08G0235600, ORGLA09G0014100, ORGLA09G0014300, ORGLA09G0014800, ORGLA09G0018800, ORGLA09G0024600, ORGLA09G0025600, ORGLA09G0028500, ORGLA09G0028900, ORGLA09G0032000, ORGLA09G0037400, ORGLA09G0050400, ORGLA09G0060600, ORGLA09G0063600, ORGLA09G0069800, ORGLA09G0077600, ORGLA09G0077900, ORGLA09G0078800, ORGLA09G0107500, ORGLA09G0107800, ORGLA09G0110000, ORGLA09G0115700, ORGLA09G0120600,
ORGLA09G0134500, ORGLA09G0140900, ORGLA09G0141000, ORGLA09G0143900, ORGLA09G0146200, ORGLA09G0157100, ORGLA09G0169800, ORGLA09G0181200, ORGLA09G0183400, ORGLA10G0008300, ORGLA10G0016300, ORGLA10G0016700, ORGLA10G0017800, ORGLA10G0031000, ORGLA10G0078100, ORGLA10G0081500, ORGLA10G0088600, ORGLA10G0098700, ORGLA10G0111800, ORGLA10G0118800, ORGLA10G0134000, ORGLA10G0140000, ORGLA10G0141000, ORGLA10G0142500, ORGLA10G0150600,
ORGLA10G0150700, ORGLA10G0151300, ORGLA10G0161000, ORGLA10G0166700, ORGLA11G0011800, ORGLA11G0015700, ORGLA11G0016500, ORGLA11G0017700, ORGLA11G0020300, ORGLA11G0020400, ORGLA11G0027000, ORGLA11G0028500, ORGLA11G0056600, ORGLA11G0057500, ORGLA11G0061000, ORGLA11G0062600, ORGLA11G0065800, ORGLA11G0066200, ORGLA11G0070800, ORGLA11G0074200, ORGLA11G0077600, ORGLA11G0083800, ORGLA11G0091100, ORGLA11G0134200, ORGLA11G0170300,
ORGLA11G0183700, ORGLA11G0185100, ORGLA11G0189100, ORGLA11G0204000, ORGLA11G0204300, ORGLA11G0212300, ORGLA11G0217700, ORGLA12G0000200, ORGLA12G0007100, ORGLA12G0013700, ORGLA12G0014500, ORGLA12G0018700, ORGLA12G0022900, ORGLA12G0025400, ORGLA12G0026400, ORGLA12G0034000, ORGLA12G0035300, ORGLA12G0043400, ORGLA12G0056100, ORGLA12G0065800, ORGLA12G0070600, ORGLA12G0077100, ORGLA12G0084000, ORGLA12G0088200, ORGLA12G0095500,
ORGLA12G0109800, ORGLA12G0116100, ORGLA12G0132500, ORGLA12G0134000, ORGLA12G0138900, ORGLA12G0145200, ORGLA12G0146200, ORGLA12G0149700, ORGLA12G0152000, ORGLA12G0152100, ORGLA12G0154900, ORGLA12G0157300, ORGLA12G0157900, ORGLA12G0160500, ORGLA12G0160800, ORGLA12G0192900, ORGLA12G0201600, ORGLA12G0207800

Regulon: ORGLA10G0144100 targets
